Tetrahydrofolate interconversion in Azospirillum griseum

Class: One-carbon metabolism. Proteins placed by automatic annotation (unreviewed entries).

Member: glycine hydroxymethyltransferase (EC 2.1.2.1); D-alanine 2-hydroxymethyltransferase (EC 2.1.2.7). Genes: glyA (EJ903_05520, A0A3S0K6W7), glyA (EJ903_00175, A0A3S0RC03)
  (6R)-5,10-methylene-5,6,7,8-tetrahydrofolate + glycine + H2O = (6S)-5,6,7,8-tetrahydrofolate + L-serine [RHEA:15481]
  (6R)-5,10-methylene-5,6,7,8-tetrahydrofolate + D-alanine + H2O = 2-methylserine + (6S)-5,6,7,8-tetrahydrofolate [RHEA:10064]
Member: methylenetetrahydrofolate reductase (NADH) (EC 1.5.1.54); methylenetetrahydrofolate reductase [NAD(P)H] (EC 1.5.1.20). Genes: metF (EJ903_01020, A0A3S0IID5)
  (6S)-5-methyl-5,6,7,8-tetrahydrofolate + NAD(+) = (6R)-5,10-methylene-5,6,7,8-tetrahydrofolate + NADH + H(+) [RHEA:19821]
Member: methenyltetrahydrofolate cyclohydrolase (EC 3.5.4.9); methylenetetrahydrofolate dehydrogenase (NADP(+)) (EC 1.5.1.5). Genes: folD (EJ903_09965, A0A3S0IFR0), folD (EJ903_08065, A0A431VKA8)
  (6R)-5,10-methenyltetrahydrofolate + H2O = (6R)-10-formyltetrahydrofolate + H(+) [RHEA:23700]
  (6R)-5,10-methylene-5,6,7,8-tetrahydrofolate + NADP(+) = (6R)-5,10-methenyltetrahydrofolate + NADPH [RHEA:22812]
